Organism: Desulfosporosinus meridiei DSM 13257. Proteins placed by automatic annotation (unreviewed entries).

Sub-pathway: L-glutamate from L-proline
Step 2 of 2: L-glutamate gamma-semialdehyde dehydrogenase (EC 1.2.1.88). Genes: Desmer_3089 (J7J1X6)
  L-glutamate 5-semialdehyde + NAD(+) + H2O = L-glutamate + NADH + 2 H(+) [RHEA:30235]

Pathway: L-proline degradation into L-glutamate (amino-acid degradation) in Desulfosporosinus meridiei DSM 13257.
